Pathway: beta-Alanine metabolism - Spiribacter salinus
KEGG pathway ssal00410
Organism: Spiribacter salinus (Prokaryotes > Bacteria > other Gammaproteobacteria > Spiribacter)
Projected from a reference pathway through KEGG orthologs, so not all of it need apply to this organism.
Class: Metabolism > Metabolism of other amino acids

Reactions:
* 3-Oxopropanoate => Acetyl-CoA. 3-Oxopropanoate + CoA + NAD+ <=> Acetyl-CoA + CO2 + NADH + H+ (R00705, EC 1.2.1.18, 1.2.1.27). Catalysed by malonate-semialdehyde dehydrogenase (acetylating) / methylmalonate-semialdehyde dehydrogenase: SPISAL_08065.
* 3-Oxopropanoate => Acetyl-CoA. 3-Oxopropanoate + CoA + NADP+ <=> Acetyl-CoA + CO2 + NADPH + H+ (R00706, EC 1.2.1.18). Catalysed by malonate-semialdehyde dehydrogenase (acetylating) / methylmalonate-semialdehyde dehydrogenase: SPISAL_08065.
* beta-Alanine <=> 3-Oxopropanoate. beta-Alanine + 2-Oxoglutarate <=> 3-Oxopropanoate + L-Glutamate (R00908, EC 2.6.1.19). Catalysed by 4-aminobutyrate aminotransferase: SPISAL_02400.
* beta-Alanine => Pantothenate. ATP + (R)-Pantoate + beta-Alanine <=> AMP + Diphosphate + Pantothenate (R02473, EC 6.3.2.1). Catalysed by pantoate--beta-alanine ligase: SPISAL_02680.
* L-Aspartate => beta-Alanine. L-Aspartate <=> beta-Alanine + CO2 (R00489, EC 4.1.1.11). Catalysed by aspartate 1-decarboxylase: SPISAL_04970.
* 3-Aminopropanal => beta-Alanine. 3-Aminopropanal + NAD+ + H2O <=> beta-Alanine + NADH + H+ (R00904, EC 1.2.1.3). Catalysed by aldehyde dehydrogenase (NAD+): SPISAL_05365.
* 4-Aminobutyraldehyde => 4-Aminobutanoate. 4-Aminobutyraldehyde + NAD+ + H2O <=> 4-Aminobutanoate + NADH + H+ (R02549, EC 1.2.1.3). Catalysed by aldehyde dehydrogenase (NAD+): SPISAL_05365.

Compounds on the reference map, across all species:
Acetyl-CoA; L-Aspartate; Malonyl-CoA; beta-Alanine; Propanoyl-CoA; Uracil; L-Histidine; 3-Oxopropanoate; Spermidine; 4-Aminobutanoate; Malonate; Carnosine; 5,6-Dihydrouracil; 4-Aminobutyraldehyde; Spermine; Propynoate; Pantothenate; Propenoyl-CoA; 1,3-Diaminopropane; 3-Hydroxypropanoate; N-Acetyl-beta-alanine; beta-Alanyl-N(pi)-methyl-L-histidine; beta-Alanyl-CoA; 3-Ureidopropionate; D-4'-Phosphopantothenate; Quinolinate; beta-Alanyl-L-arginine; beta-Alanyl-L-lysine; 3-Aminopropanal; 3-Hydroxypropionyl-CoA; beta-Nitropropanoate; 3-Aminopropiononitrile

Related pathways:
* Fatty acid biosynthesis; Pyrimidine metabolism; Alanine, aspartate and glutamate metabolism; Arginine and proline metabolism; Cyanoamino acid metabolism; Propanoate metabolism; Pantothenate and CoA biosynthesis
